# Coenzyme metabolism > NAD/NADP biosynthesis > de-novo pathway > quinolinate synthase

Organism: Marchantia polymorpha
Source: MapMan bin assignment (MapMan store resource 538)

Genes assigned to this bin (1):
- mapoly0102s0006

Identifier: 7.9.1.2
Parent bin: Coenzyme metabolism > NAD/NADP biosynthesis > de-novo pathway
